Organism: Trifolium pratense
Source: PlantRegMap (part 2 of 2)
Method: promoter scan with the factor's binding motif, no further support

Genes with the motif in their promoter, continued:
Tp57577_TGAC_v2_gene29146, Tp57577_TGAC_v2_gene29171, Tp57577_TGAC_v2_gene29184, Tp57577_TGAC_v2_gene29197, Tp57577_TGAC_v2_gene292, Tp57577_TGAC_v2_gene29216, Tp57577_TGAC_v2_gene29228, Tp57577_TGAC_v2_gene29232, Tp57577_TGAC_v2_gene29234, Tp57577_TGAC_v2_gene29256, Tp57577_TGAC_v2_gene2926, Tp57577_TGAC_v2_gene29284, Tp57577_TGAC_v2_gene29292, Tp57577_TGAC_v2_gene29299, Tp57577_TGAC_v2_gene29301, Tp57577_TGAC_v2_gene29310, Tp57577_TGAC_v2_gene29320, Tp57577_TGAC_v2_gene29337, Tp57577_TGAC_v2_gene29366, Tp57577_TGAC_v2_gene29368, Tp57577_TGAC_v2_gene29385, Tp57577_TGAC_v2_gene29437, Tp57577_TGAC_v2_gene29444, Tp57577_TGAC_v2_gene29449, Tp57577_TGAC_v2_gene29461,
Tp57577_TGAC_v2_gene2950, Tp57577_TGAC_v2_gene29500, Tp57577_TGAC_v2_gene29506, Tp57577_TGAC_v2_gene29517, Tp57577_TGAC_v2_gene29538, Tp57577_TGAC_v2_gene29555, Tp57577_TGAC_v2_gene29559, Tp57577_TGAC_v2_gene29570, Tp57577_TGAC_v2_gene29593, Tp57577_TGAC_v2_gene29610, Tp57577_TGAC_v2_gene29622, Tp57577_TGAC_v2_gene29623, Tp57577_TGAC_v2_gene29624, Tp57577_TGAC_v2_gene29643, Tp57577_TGAC_v2_gene29656, Tp57577_TGAC_v2_gene29659, Tp57577_TGAC_v2_gene29684, Tp57577_TGAC_v2_gene2969, Tp57577_TGAC_v2_gene29691, Tp57577_TGAC_v2_gene29715, Tp57577_TGAC_v2_gene29733, Tp57577_TGAC_v2_gene29740, Tp57577_TGAC_v2_gene29762, Tp57577_TGAC_v2_gene29779, Tp57577_TGAC_v2_gene29801,
Tp57577_TGAC_v2_gene29804, Tp57577_TGAC_v2_gene29806, Tp57577_TGAC_v2_gene29833, Tp57577_TGAC_v2_gene29841, Tp57577_TGAC_v2_gene29842, Tp57577_TGAC_v2_gene29848, Tp57577_TGAC_v2_gene29855, Tp57577_TGAC_v2_gene29885, Tp57577_TGAC_v2_gene29887, Tp57577_TGAC_v2_gene29897, Tp57577_TGAC_v2_gene29917, Tp57577_TGAC_v2_gene29931, Tp57577_TGAC_v2_gene29961, Tp57577_TGAC_v2_gene29968, Tp57577_TGAC_v2_gene30023, Tp57577_TGAC_v2_gene30026, Tp57577_TGAC_v2_gene30043, Tp57577_TGAC_v2_gene30069, Tp57577_TGAC_v2_gene30162, Tp57577_TGAC_v2_gene30165, Tp57577_TGAC_v2_gene30181, Tp57577_TGAC_v2_gene30202, Tp57577_TGAC_v2_gene30211, Tp57577_TGAC_v2_gene30215, Tp57577_TGAC_v2_gene30226,
Tp57577_TGAC_v2_gene30248, Tp57577_TGAC_v2_gene30250, Tp57577_TGAC_v2_gene30296, Tp57577_TGAC_v2_gene30298, Tp57577_TGAC_v2_gene30334, Tp57577_TGAC_v2_gene30356, Tp57577_TGAC_v2_gene30362, Tp57577_TGAC_v2_gene30370, Tp57577_TGAC_v2_gene30388, Tp57577_TGAC_v2_gene30457, Tp57577_TGAC_v2_gene30471, Tp57577_TGAC_v2_gene30501, Tp57577_TGAC_v2_gene30508, Tp57577_TGAC_v2_gene30551, Tp57577_TGAC_v2_gene30554, Tp57577_TGAC_v2_gene30564, Tp57577_TGAC_v2_gene30616, Tp57577_TGAC_v2_gene30629, Tp57577_TGAC_v2_gene30640, Tp57577_TGAC_v2_gene30675, Tp57577_TGAC_v2_gene30692, Tp57577_TGAC_v2_gene30708, Tp57577_TGAC_v2_gene30709, Tp57577_TGAC_v2_gene30719, Tp57577_TGAC_v2_gene30730,
Tp57577_TGAC_v2_gene30745, Tp57577_TGAC_v2_gene30749, Tp57577_TGAC_v2_gene30751, Tp57577_TGAC_v2_gene30757, Tp57577_TGAC_v2_gene30766, Tp57577_TGAC_v2_gene30787, Tp57577_TGAC_v2_gene30791, Tp57577_TGAC_v2_gene30798, Tp57577_TGAC_v2_gene308, Tp57577_TGAC_v2_gene30832, Tp57577_TGAC_v2_gene30836, Tp57577_TGAC_v2_gene30842, Tp57577_TGAC_v2_gene30849, Tp57577_TGAC_v2_gene30850, Tp57577_TGAC_v2_gene30876, Tp57577_TGAC_v2_gene30882, Tp57577_TGAC_v2_gene30883, Tp57577_TGAC_v2_gene309, Tp57577_TGAC_v2_gene30935, Tp57577_TGAC_v2_gene30940, Tp57577_TGAC_v2_gene30950, Tp57577_TGAC_v2_gene30986, Tp57577_TGAC_v2_gene30999, Tp57577_TGAC_v2_gene310, Tp57577_TGAC_v2_gene31011,
Tp57577_TGAC_v2_gene31014, Tp57577_TGAC_v2_gene31069, Tp57577_TGAC_v2_gene31075, Tp57577_TGAC_v2_gene31085, Tp57577_TGAC_v2_gene31087, Tp57577_TGAC_v2_gene31096, Tp57577_TGAC_v2_gene31097, Tp57577_TGAC_v2_gene31100, Tp57577_TGAC_v2_gene31124, Tp57577_TGAC_v2_gene31133, Tp57577_TGAC_v2_gene31177, Tp57577_TGAC_v2_gene31185, Tp57577_TGAC_v2_gene31209, Tp57577_TGAC_v2_gene31218, Tp57577_TGAC_v2_gene31220, Tp57577_TGAC_v2_gene3123, Tp57577_TGAC_v2_gene31254, Tp57577_TGAC_v2_gene31263, Tp57577_TGAC_v2_gene3130, Tp57577_TGAC_v2_gene31332, Tp57577_TGAC_v2_gene31347, Tp57577_TGAC_v2_gene31353, Tp57577_TGAC_v2_gene31379, Tp57577_TGAC_v2_gene31405, Tp57577_TGAC_v2_gene31420,
Tp57577_TGAC_v2_gene31437, Tp57577_TGAC_v2_gene31475, Tp57577_TGAC_v2_gene31503, Tp57577_TGAC_v2_gene31571, Tp57577_TGAC_v2_gene31580, Tp57577_TGAC_v2_gene31606, Tp57577_TGAC_v2_gene31608, Tp57577_TGAC_v2_gene31610, Tp57577_TGAC_v2_gene31642, Tp57577_TGAC_v2_gene31673, Tp57577_TGAC_v2_gene31678, Tp57577_TGAC_v2_gene31688, Tp57577_TGAC_v2_gene3170, Tp57577_TGAC_v2_gene31703, Tp57577_TGAC_v2_gene31709, Tp57577_TGAC_v2_gene31739, Tp57577_TGAC_v2_gene31753, Tp57577_TGAC_v2_gene31769, Tp57577_TGAC_v2_gene31776, Tp57577_TGAC_v2_gene31796, Tp57577_TGAC_v2_gene31800, Tp57577_TGAC_v2_gene31813, Tp57577_TGAC_v2_gene31817, Tp57577_TGAC_v2_gene31820, Tp57577_TGAC_v2_gene31846,
Tp57577_TGAC_v2_gene31858, Tp57577_TGAC_v2_gene31880, Tp57577_TGAC_v2_gene31900, Tp57577_TGAC_v2_gene31904, Tp57577_TGAC_v2_gene31927, Tp57577_TGAC_v2_gene31976, Tp57577_TGAC_v2_gene31995, Tp57577_TGAC_v2_gene32069, Tp57577_TGAC_v2_gene32070, Tp57577_TGAC_v2_gene32088, Tp57577_TGAC_v2_gene32145, Tp57577_TGAC_v2_gene32156, Tp57577_TGAC_v2_gene32167, Tp57577_TGAC_v2_gene32176, Tp57577_TGAC_v2_gene32185, Tp57577_TGAC_v2_gene32224, Tp57577_TGAC_v2_gene32260, Tp57577_TGAC_v2_gene32262, Tp57577_TGAC_v2_gene32276, Tp57577_TGAC_v2_gene32289, Tp57577_TGAC_v2_gene3229, Tp57577_TGAC_v2_gene32296, Tp57577_TGAC_v2_gene32305, Tp57577_TGAC_v2_gene32324, Tp57577_TGAC_v2_gene32330,
Tp57577_TGAC_v2_gene32335, Tp57577_TGAC_v2_gene32340, Tp57577_TGAC_v2_gene32348, Tp57577_TGAC_v2_gene3235, Tp57577_TGAC_v2_gene32363, Tp57577_TGAC_v2_gene32368, Tp57577_TGAC_v2_gene32380, Tp57577_TGAC_v2_gene32417, Tp57577_TGAC_v2_gene32506, Tp57577_TGAC_v2_gene3255, Tp57577_TGAC_v2_gene32564, Tp57577_TGAC_v2_gene32589, Tp57577_TGAC_v2_gene326, Tp57577_TGAC_v2_gene32611, Tp57577_TGAC_v2_gene32620, Tp57577_TGAC_v2_gene32621, Tp57577_TGAC_v2_gene32626, Tp57577_TGAC_v2_gene32629, Tp57577_TGAC_v2_gene32647, Tp57577_TGAC_v2_gene32656, Tp57577_TGAC_v2_gene32663, Tp57577_TGAC_v2_gene32727, Tp57577_TGAC_v2_gene32743, Tp57577_TGAC_v2_gene32750, Tp57577_TGAC_v2_gene32795,
Tp57577_TGAC_v2_gene32796, Tp57577_TGAC_v2_gene32797, Tp57577_TGAC_v2_gene3280, Tp57577_TGAC_v2_gene32835, Tp57577_TGAC_v2_gene32842, Tp57577_TGAC_v2_gene32844, Tp57577_TGAC_v2_gene32849, Tp57577_TGAC_v2_gene32850, Tp57577_TGAC_v2_gene32854, Tp57577_TGAC_v2_gene32894, Tp57577_TGAC_v2_gene32898, Tp57577_TGAC_v2_gene32899, Tp57577_TGAC_v2_gene32912, Tp57577_TGAC_v2_gene32931, Tp57577_TGAC_v2_gene32944, Tp57577_TGAC_v2_gene32953, Tp57577_TGAC_v2_gene32966, Tp57577_TGAC_v2_gene32967, Tp57577_TGAC_v2_gene3297, Tp57577_TGAC_v2_gene32973, Tp57577_TGAC_v2_gene32984, Tp57577_TGAC_v2_gene32989, Tp57577_TGAC_v2_gene32990, Tp57577_TGAC_v2_gene32997, Tp57577_TGAC_v2_gene33,
Tp57577_TGAC_v2_gene33003, Tp57577_TGAC_v2_gene33015, Tp57577_TGAC_v2_gene33035, Tp57577_TGAC_v2_gene33043, Tp57577_TGAC_v2_gene33061, Tp57577_TGAC_v2_gene33062, Tp57577_TGAC_v2_gene33099, Tp57577_TGAC_v2_gene33102, Tp57577_TGAC_v2_gene33105, Tp57577_TGAC_v2_gene33106, Tp57577_TGAC_v2_gene33130, Tp57577_TGAC_v2_gene33174, Tp57577_TGAC_v2_gene33179, Tp57577_TGAC_v2_gene33199, Tp57577_TGAC_v2_gene33233, Tp57577_TGAC_v2_gene33246, Tp57577_TGAC_v2_gene33258, Tp57577_TGAC_v2_gene33265, Tp57577_TGAC_v2_gene33278, Tp57577_TGAC_v2_gene33279, Tp57577_TGAC_v2_gene33295, Tp57577_TGAC_v2_gene33311, Tp57577_TGAC_v2_gene33340, Tp57577_TGAC_v2_gene33348, Tp57577_TGAC_v2_gene33352,
Tp57577_TGAC_v2_gene33413, Tp57577_TGAC_v2_gene33430, Tp57577_TGAC_v2_gene33462, Tp57577_TGAC_v2_gene33509, Tp57577_TGAC_v2_gene33556, Tp57577_TGAC_v2_gene33562, Tp57577_TGAC_v2_gene3357, Tp57577_TGAC_v2_gene33582, Tp57577_TGAC_v2_gene33594, Tp57577_TGAC_v2_gene33633, Tp57577_TGAC_v2_gene33652, Tp57577_TGAC_v2_gene33661, Tp57577_TGAC_v2_gene33663, Tp57577_TGAC_v2_gene33673, Tp57577_TGAC_v2_gene33705, Tp57577_TGAC_v2_gene33715, Tp57577_TGAC_v2_gene33725, Tp57577_TGAC_v2_gene33763, Tp57577_TGAC_v2_gene33771, Tp57577_TGAC_v2_gene33773, Tp57577_TGAC_v2_gene33796, Tp57577_TGAC_v2_gene33801, Tp57577_TGAC_v2_gene33809, Tp57577_TGAC_v2_gene33816, Tp57577_TGAC_v2_gene33846,
Tp57577_TGAC_v2_gene33852, Tp57577_TGAC_v2_gene33857, Tp57577_TGAC_v2_gene33858, Tp57577_TGAC_v2_gene33868, Tp57577_TGAC_v2_gene33898, Tp57577_TGAC_v2_gene33939, Tp57577_TGAC_v2_gene33964, Tp57577_TGAC_v2_gene3397, Tp57577_TGAC_v2_gene34008, Tp57577_TGAC_v2_gene34047, Tp57577_TGAC_v2_gene34088, Tp57577_TGAC_v2_gene34096, Tp57577_TGAC_v2_gene34097, Tp57577_TGAC_v2_gene34105, Tp57577_TGAC_v2_gene34113, Tp57577_TGAC_v2_gene34116, Tp57577_TGAC_v2_gene34123, Tp57577_TGAC_v2_gene34155, Tp57577_TGAC_v2_gene34181, Tp57577_TGAC_v2_gene34183, Tp57577_TGAC_v2_gene34185, Tp57577_TGAC_v2_gene34211, Tp57577_TGAC_v2_gene34221, Tp57577_TGAC_v2_gene34229, Tp57577_TGAC_v2_gene34233,
Tp57577_TGAC_v2_gene34295, Tp57577_TGAC_v2_gene34315, Tp57577_TGAC_v2_gene34324, Tp57577_TGAC_v2_gene34334, Tp57577_TGAC_v2_gene34335, Tp57577_TGAC_v2_gene34375, Tp57577_TGAC_v2_gene34389, Tp57577_TGAC_v2_gene34397, Tp57577_TGAC_v2_gene34435, Tp57577_TGAC_v2_gene3444, Tp57577_TGAC_v2_gene34459, Tp57577_TGAC_v2_gene3451, Tp57577_TGAC_v2_gene34526, Tp57577_TGAC_v2_gene34531, Tp57577_TGAC_v2_gene34552, Tp57577_TGAC_v2_gene34570, Tp57577_TGAC_v2_gene34596, Tp57577_TGAC_v2_gene34613, Tp57577_TGAC_v2_gene3462, Tp57577_TGAC_v2_gene34630, Tp57577_TGAC_v2_gene34637, Tp57577_TGAC_v2_gene34652, Tp57577_TGAC_v2_gene34668, Tp57577_TGAC_v2_gene34720, Tp57577_TGAC_v2_gene34746,
Tp57577_TGAC_v2_gene34749, Tp57577_TGAC_v2_gene34751, Tp57577_TGAC_v2_gene34770, Tp57577_TGAC_v2_gene34779, Tp57577_TGAC_v2_gene34799, Tp57577_TGAC_v2_gene34805, Tp57577_TGAC_v2_gene34806, Tp57577_TGAC_v2_gene34826, Tp57577_TGAC_v2_gene34838, Tp57577_TGAC_v2_gene3485, Tp57577_TGAC_v2_gene34860, Tp57577_TGAC_v2_gene34894, Tp57577_TGAC_v2_gene34896, Tp57577_TGAC_v2_gene34897, Tp57577_TGAC_v2_gene34916, Tp57577_TGAC_v2_gene34928, Tp57577_TGAC_v2_gene34945, Tp57577_TGAC_v2_gene34969, Tp57577_TGAC_v2_gene34974, Tp57577_TGAC_v2_gene34988, Tp57577_TGAC_v2_gene35008, Tp57577_TGAC_v2_gene35017, Tp57577_TGAC_v2_gene35045, Tp57577_TGAC_v2_gene35073, Tp57577_TGAC_v2_gene35090,
Tp57577_TGAC_v2_gene35091, Tp57577_TGAC_v2_gene35095, Tp57577_TGAC_v2_gene35099, Tp57577_TGAC_v2_gene35157, Tp57577_TGAC_v2_gene35164, Tp57577_TGAC_v2_gene35168, Tp57577_TGAC_v2_gene35169, Tp57577_TGAC_v2_gene35175, Tp57577_TGAC_v2_gene35178, Tp57577_TGAC_v2_gene35191, Tp57577_TGAC_v2_gene35193, Tp57577_TGAC_v2_gene3520, Tp57577_TGAC_v2_gene35204, Tp57577_TGAC_v2_gene35213, Tp57577_TGAC_v2_gene35252, Tp57577_TGAC_v2_gene35314, Tp57577_TGAC_v2_gene35324, Tp57577_TGAC_v2_gene35333, Tp57577_TGAC_v2_gene35334, Tp57577_TGAC_v2_gene3534, Tp57577_TGAC_v2_gene35416, Tp57577_TGAC_v2_gene3542, Tp57577_TGAC_v2_gene35434, Tp57577_TGAC_v2_gene35435, Tp57577_TGAC_v2_gene35440,
Tp57577_TGAC_v2_gene35496, Tp57577_TGAC_v2_gene3551, Tp57577_TGAC_v2_gene35533, Tp57577_TGAC_v2_gene35576, Tp57577_TGAC_v2_gene35610, Tp57577_TGAC_v2_gene35641, Tp57577_TGAC_v2_gene35646, Tp57577_TGAC_v2_gene35658, Tp57577_TGAC_v2_gene35683, Tp57577_TGAC_v2_gene35705, Tp57577_TGAC_v2_gene35709, Tp57577_TGAC_v2_gene35714, Tp57577_TGAC_v2_gene35753, Tp57577_TGAC_v2_gene35765, Tp57577_TGAC_v2_gene35772, Tp57577_TGAC_v2_gene35779, Tp57577_TGAC_v2_gene35788, Tp57577_TGAC_v2_gene35805, Tp57577_TGAC_v2_gene35809, Tp57577_TGAC_v2_gene3585, Tp57577_TGAC_v2_gene35861, Tp57577_TGAC_v2_gene3588, Tp57577_TGAC_v2_gene35899, Tp57577_TGAC_v2_gene35916, Tp57577_TGAC_v2_gene35923,
Tp57577_TGAC_v2_gene35929, Tp57577_TGAC_v2_gene35950, Tp57577_TGAC_v2_gene36013, Tp57577_TGAC_v2_gene36034, Tp57577_TGAC_v2_gene36043, Tp57577_TGAC_v2_gene36052, Tp57577_TGAC_v2_gene36071, Tp57577_TGAC_v2_gene36076, Tp57577_TGAC_v2_gene36084, Tp57577_TGAC_v2_gene36092, Tp57577_TGAC_v2_gene36098, Tp57577_TGAC_v2_gene36112, Tp57577_TGAC_v2_gene36118, Tp57577_TGAC_v2_gene36127, Tp57577_TGAC_v2_gene36132, Tp57577_TGAC_v2_gene36164, Tp57577_TGAC_v2_gene36167, Tp57577_TGAC_v2_gene36171, Tp57577_TGAC_v2_gene36178, Tp57577_TGAC_v2_gene36187, Tp57577_TGAC_v2_gene36208, Tp57577_TGAC_v2_gene36213, Tp57577_TGAC_v2_gene36223, Tp57577_TGAC_v2_gene36248, Tp57577_TGAC_v2_gene36275,
Tp57577_TGAC_v2_gene3628, Tp57577_TGAC_v2_gene36309, Tp57577_TGAC_v2_gene36318, Tp57577_TGAC_v2_gene36319, Tp57577_TGAC_v2_gene36324, Tp57577_TGAC_v2_gene36331, Tp57577_TGAC_v2_gene36351, Tp57577_TGAC_v2_gene36402, Tp57577_TGAC_v2_gene36411, Tp57577_TGAC_v2_gene36416, Tp57577_TGAC_v2_gene36422, Tp57577_TGAC_v2_gene36427, Tp57577_TGAC_v2_gene36450, Tp57577_TGAC_v2_gene36455, Tp57577_TGAC_v2_gene36468, Tp57577_TGAC_v2_gene36469, Tp57577_TGAC_v2_gene36475, Tp57577_TGAC_v2_gene36516, Tp57577_TGAC_v2_gene36519, Tp57577_TGAC_v2_gene36524, Tp57577_TGAC_v2_gene36542, Tp57577_TGAC_v2_gene36548, Tp57577_TGAC_v2_gene36556, Tp57577_TGAC_v2_gene36588, Tp57577_TGAC_v2_gene36589,
Tp57577_TGAC_v2_gene36592, Tp57577_TGAC_v2_gene36621, Tp57577_TGAC_v2_gene36629, Tp57577_TGAC_v2_gene36642, Tp57577_TGAC_v2_gene36675, Tp57577_TGAC_v2_gene36678, Tp57577_TGAC_v2_gene36692, Tp57577_TGAC_v2_gene36697, Tp57577_TGAC_v2_gene36708, Tp57577_TGAC_v2_gene3671, Tp57577_TGAC_v2_gene36733, Tp57577_TGAC_v2_gene36736, Tp57577_TGAC_v2_gene36754, Tp57577_TGAC_v2_gene36756, Tp57577_TGAC_v2_gene36760, Tp57577_TGAC_v2_gene36784, Tp57577_TGAC_v2_gene36795, Tp57577_TGAC_v2_gene36813, Tp57577_TGAC_v2_gene36847, Tp57577_TGAC_v2_gene36850, Tp57577_TGAC_v2_gene36880, Tp57577_TGAC_v2_gene3689, Tp57577_TGAC_v2_gene3690, Tp57577_TGAC_v2_gene36929, Tp57577_TGAC_v2_gene36966,
Tp57577_TGAC_v2_gene36979, Tp57577_TGAC_v2_gene36983, Tp57577_TGAC_v2_gene36995, Tp57577_TGAC_v2_gene37005, Tp57577_TGAC_v2_gene37020, Tp57577_TGAC_v2_gene37078, Tp57577_TGAC_v2_gene37083, Tp57577_TGAC_v2_gene37089, Tp57577_TGAC_v2_gene37147, Tp57577_TGAC_v2_gene37181, Tp57577_TGAC_v2_gene3719, Tp57577_TGAC_v2_gene37191, Tp57577_TGAC_v2_gene37198, Tp57577_TGAC_v2_gene3722, Tp57577_TGAC_v2_gene37234, Tp57577_TGAC_v2_gene37238, Tp57577_TGAC_v2_gene37242, Tp57577_TGAC_v2_gene37263, Tp57577_TGAC_v2_gene37290, Tp57577_TGAC_v2_gene37302, Tp57577_TGAC_v2_gene37303, Tp57577_TGAC_v2_gene37348, Tp57577_TGAC_v2_gene37378, Tp57577_TGAC_v2_gene37387, Tp57577_TGAC_v2_gene37400,
Tp57577_TGAC_v2_gene37403, Tp57577_TGAC_v2_gene37405, Tp57577_TGAC_v2_gene37406, Tp57577_TGAC_v2_gene37415, Tp57577_TGAC_v2_gene37483, Tp57577_TGAC_v2_gene37494, Tp57577_TGAC_v2_gene37511, Tp57577_TGAC_v2_gene37521, Tp57577_TGAC_v2_gene37523, Tp57577_TGAC_v2_gene37534, Tp57577_TGAC_v2_gene37545, Tp57577_TGAC_v2_gene37558, Tp57577_TGAC_v2_gene37562, Tp57577_TGAC_v2_gene37604, Tp57577_TGAC_v2_gene37653, Tp57577_TGAC_v2_gene3766, Tp57577_TGAC_v2_gene3769, Tp57577_TGAC_v2_gene37694, Tp57577_TGAC_v2_gene37709, Tp57577_TGAC_v2_gene37717, Tp57577_TGAC_v2_gene37729, Tp57577_TGAC_v2_gene3779, Tp57577_TGAC_v2_gene37824, Tp57577_TGAC_v2_gene37865, Tp57577_TGAC_v2_gene37883,
Tp57577_TGAC_v2_gene37890, Tp57577_TGAC_v2_gene37926, Tp57577_TGAC_v2_gene37938, Tp57577_TGAC_v2_gene37954, Tp57577_TGAC_v2_gene37990, Tp57577_TGAC_v2_gene38017, Tp57577_TGAC_v2_gene38031, Tp57577_TGAC_v2_gene38036, Tp57577_TGAC_v2_gene38041, Tp57577_TGAC_v2_gene38044, Tp57577_TGAC_v2_gene38088, Tp57577_TGAC_v2_gene38091, Tp57577_TGAC_v2_gene38116, Tp57577_TGAC_v2_gene3812, Tp57577_TGAC_v2_gene38191, Tp57577_TGAC_v2_gene3820, Tp57577_TGAC_v2_gene38200, Tp57577_TGAC_v2_gene38204, Tp57577_TGAC_v2_gene3821, Tp57577_TGAC_v2_gene38246, Tp57577_TGAC_v2_gene38248, Tp57577_TGAC_v2_gene38265, Tp57577_TGAC_v2_gene38270, Tp57577_TGAC_v2_gene38277, Tp57577_TGAC_v2_gene38297,
Tp57577_TGAC_v2_gene38299, Tp57577_TGAC_v2_gene38308, Tp57577_TGAC_v2_gene3832, Tp57577_TGAC_v2_gene38338, Tp57577_TGAC_v2_gene38365, Tp57577_TGAC_v2_gene38369, Tp57577_TGAC_v2_gene38374, Tp57577_TGAC_v2_gene38376, Tp57577_TGAC_v2_gene38381, Tp57577_TGAC_v2_gene38427, Tp57577_TGAC_v2_gene38434, Tp57577_TGAC_v2_gene38490, Tp57577_TGAC_v2_gene38505, Tp57577_TGAC_v2_gene38509, Tp57577_TGAC_v2_gene38519, Tp57577_TGAC_v2_gene38525, Tp57577_TGAC_v2_gene38551, Tp57577_TGAC_v2_gene38565, Tp57577_TGAC_v2_gene38578, Tp57577_TGAC_v2_gene38603, Tp57577_TGAC_v2_gene38619, Tp57577_TGAC_v2_gene38632, Tp57577_TGAC_v2_gene38655, Tp57577_TGAC_v2_gene38687, Tp57577_TGAC_v2_gene38732,
Tp57577_TGAC_v2_gene38738, Tp57577_TGAC_v2_gene38741, Tp57577_TGAC_v2_gene38745, Tp57577_TGAC_v2_gene38757, Tp57577_TGAC_v2_gene38763, Tp57577_TGAC_v2_gene3877, Tp57577_TGAC_v2_gene38771, Tp57577_TGAC_v2_gene38782, Tp57577_TGAC_v2_gene38788, Tp57577_TGAC_v2_gene38791, Tp57577_TGAC_v2_gene38825, Tp57577_TGAC_v2_gene38862, Tp57577_TGAC_v2_gene38939, Tp57577_TGAC_v2_gene38946, Tp57577_TGAC_v2_gene38957, Tp57577_TGAC_v2_gene3896, Tp57577_TGAC_v2_gene38976, Tp57577_TGAC_v2_gene38998, Tp57577_TGAC_v2_gene39002, Tp57577_TGAC_v2_gene39003, Tp57577_TGAC_v2_gene39029, Tp57577_TGAC_v2_gene39034, Tp57577_TGAC_v2_gene39054, Tp57577_TGAC_v2_gene39083, Tp57577_TGAC_v2_gene39101,
Tp57577_TGAC_v2_gene39105, Tp57577_TGAC_v2_gene39118, Tp57577_TGAC_v2_gene39129, Tp57577_TGAC_v2_gene39139, Tp57577_TGAC_v2_gene39148, Tp57577_TGAC_v2_gene3915, Tp57577_TGAC_v2_gene39150, Tp57577_TGAC_v2_gene39152, Tp57577_TGAC_v2_gene39214, Tp57577_TGAC_v2_gene3922, Tp57577_TGAC_v2_gene39220, Tp57577_TGAC_v2_gene39233, Tp57577_TGAC_v2_gene39258, Tp57577_TGAC_v2_gene39284, Tp57577_TGAC_v2_gene39302, Tp57577_TGAC_v2_gene39327, Tp57577_TGAC_v2_gene39354, Tp57577_TGAC_v2_gene3936, Tp57577_TGAC_v2_gene39366, Tp57577_TGAC_v2_gene39382, Tp57577_TGAC_v2_gene39416, Tp57577_TGAC_v2_gene39417, Tp57577_TGAC_v2_gene39447, Tp57577_TGAC_v2_gene39461, Tp57577_TGAC_v2_gene39494,
Tp57577_TGAC_v2_gene39498, Tp57577_TGAC_v2_gene39503, Tp57577_TGAC_v2_gene39518, Tp57577_TGAC_v2_gene39602, Tp57577_TGAC_v2_gene39603, Tp57577_TGAC_v2_gene39616, Tp57577_TGAC_v2_gene39636, Tp57577_TGAC_v2_gene39646, Tp57577_TGAC_v2_gene3966, Tp57577_TGAC_v2_gene39662, Tp57577_TGAC_v2_gene39665, Tp57577_TGAC_v2_gene39672, Tp57577_TGAC_v2_gene39687, Tp57577_TGAC_v2_gene39692, Tp57577_TGAC_v2_gene39696, Tp57577_TGAC_v2_gene39708, Tp57577_TGAC_v2_gene3971, Tp57577_TGAC_v2_gene39712, Tp57577_TGAC_v2_gene39720, Tp57577_TGAC_v2_gene39730, Tp57577_TGAC_v2_gene39758, Tp57577_TGAC_v2_gene39771, Tp57577_TGAC_v2_gene39773, Tp57577_TGAC_v2_gene39781, Tp57577_TGAC_v2_gene39797,
Tp57577_TGAC_v2_gene39805, Tp57577_TGAC_v2_gene39844, Tp57577_TGAC_v2_gene39923, Tp57577_TGAC_v2_gene3993, Tp57577_TGAC_v2_gene39961, Tp57577_TGAC_v2_gene39968, Tp57577_TGAC_v2_gene39970, Tp57577_TGAC_v2_gene39983, Tp57577_TGAC_v2_gene39999, Tp57577_TGAC_v2_gene40011, Tp57577_TGAC_v2_gene40032, Tp57577_TGAC_v2_gene40033, Tp57577_TGAC_v2_gene40044, Tp57577_TGAC_v2_gene40046, Tp57577_TGAC_v2_gene40091, Tp57577_TGAC_v2_gene40120, Tp57577_TGAC_v2_gene40122, Tp57577_TGAC_v2_gene40125, Tp57577_TGAC_v2_gene40129, Tp57577_TGAC_v2_gene40149, Tp57577_TGAC_v2_gene4015, Tp57577_TGAC_v2_gene40167, Tp57577_TGAC_v2_gene40186, Tp57577_TGAC_v2_gene40187, Tp57577_TGAC_v2_gene40199,
Tp57577_TGAC_v2_gene40202, Tp57577_TGAC_v2_gene40211, Tp57577_TGAC_v2_gene40217, Tp57577_TGAC_v2_gene40220, Tp57577_TGAC_v2_gene40229, Tp57577_TGAC_v2_gene40237, Tp57577_TGAC_v2_gene40241, Tp57577_TGAC_v2_gene40246, Tp57577_TGAC_v2_gene40257, Tp57577_TGAC_v2_gene40260, Tp57577_TGAC_v2_gene40288, Tp57577_TGAC_v2_gene40292, Tp57577_TGAC_v2_gene40309, Tp57577_TGAC_v2_gene40322, Tp57577_TGAC_v2_gene4033, Tp57577_TGAC_v2_gene40342, Tp57577_TGAC_v2_gene4038, Tp57577_TGAC_v2_gene40380, Tp57577_TGAC_v2_gene40393, Tp57577_TGAC_v2_gene404, Tp57577_TGAC_v2_gene40409, Tp57577_TGAC_v2_gene4041, Tp57577_TGAC_v2_gene40459, Tp57577_TGAC_v2_gene4046, Tp57577_TGAC_v2_gene4047,
Tp57577_TGAC_v2_gene4052, Tp57577_TGAC_v2_gene40523, Tp57577_TGAC_v2_gene40542, Tp57577_TGAC_v2_gene40585, Tp57577_TGAC_v2_gene40591, Tp57577_TGAC_v2_gene4063, Tp57577_TGAC_v2_gene40668, Tp57577_TGAC_v2_gene40672, Tp57577_TGAC_v2_gene40681, Tp57577_TGAC_v2_gene40686, Tp57577_TGAC_v2_gene40715, Tp57577_TGAC_v2_gene40725, Tp57577_TGAC_v2_gene40732, Tp57577_TGAC_v2_gene40734, Tp57577_TGAC_v2_gene40735, Tp57577_TGAC_v2_gene4074, Tp57577_TGAC_v2_gene40763, Tp57577_TGAC_v2_gene40765, Tp57577_TGAC_v2_gene40802, Tp57577_TGAC_v2_gene40803, Tp57577_TGAC_v2_gene40804, Tp57577_TGAC_v2_gene40818, Tp57577_TGAC_v2_gene40838, Tp57577_TGAC_v2_gene40850, Tp57577_TGAC_v2_gene40855,
Tp57577_TGAC_v2_gene4098, Tp57577_TGAC_v2_gene4116, Tp57577_TGAC_v2_gene412, Tp57577_TGAC_v2_gene4128, Tp57577_TGAC_v2_gene4148, Tp57577_TGAC_v2_gene4149, Tp57577_TGAC_v2_gene4203, Tp57577_TGAC_v2_gene4255, Tp57577_TGAC_v2_gene4278, Tp57577_TGAC_v2_gene4282, Tp57577_TGAC_v2_gene4334, Tp57577_TGAC_v2_gene4358, Tp57577_TGAC_v2_gene4359, Tp57577_TGAC_v2_gene437, Tp57577_TGAC_v2_gene4387, Tp57577_TGAC_v2_gene4389, Tp57577_TGAC_v2_gene4404, Tp57577_TGAC_v2_gene4426, Tp57577_TGAC_v2_gene4477, Tp57577_TGAC_v2_gene4488, Tp57577_TGAC_v2_gene4548, Tp57577_TGAC_v2_gene4551, Tp57577_TGAC_v2_gene4558, Tp57577_TGAC_v2_gene4636, Tp57577_TGAC_v2_gene4643,
Tp57577_TGAC_v2_gene4670, Tp57577_TGAC_v2_gene4681, Tp57577_TGAC_v2_gene4706, Tp57577_TGAC_v2_gene4707, Tp57577_TGAC_v2_gene4726, Tp57577_TGAC_v2_gene4759, Tp57577_TGAC_v2_gene479, Tp57577_TGAC_v2_gene48, Tp57577_TGAC_v2_gene4802, Tp57577_TGAC_v2_gene4810, Tp57577_TGAC_v2_gene4830, Tp57577_TGAC_v2_gene485, Tp57577_TGAC_v2_gene4863, Tp57577_TGAC_v2_gene4908, Tp57577_TGAC_v2_gene4913, Tp57577_TGAC_v2_gene4926, Tp57577_TGAC_v2_gene4941, Tp57577_TGAC_v2_gene5000, Tp57577_TGAC_v2_gene5008, Tp57577_TGAC_v2_gene5029, Tp57577_TGAC_v2_gene5062, Tp57577_TGAC_v2_gene5068, Tp57577_TGAC_v2_gene5071, Tp57577_TGAC_v2_gene5079, Tp57577_TGAC_v2_gene5092,
Tp57577_TGAC_v2_gene5129, Tp57577_TGAC_v2_gene5141, Tp57577_TGAC_v2_gene5166, Tp57577_TGAC_v2_gene5175, Tp57577_TGAC_v2_gene520, Tp57577_TGAC_v2_gene5208, Tp57577_TGAC_v2_gene5221, Tp57577_TGAC_v2_gene5252, Tp57577_TGAC_v2_gene5258, Tp57577_TGAC_v2_gene5273, Tp57577_TGAC_v2_gene5297, Tp57577_TGAC_v2_gene5326, Tp57577_TGAC_v2_gene5357, Tp57577_TGAC_v2_gene5367, Tp57577_TGAC_v2_gene5370, Tp57577_TGAC_v2_gene5382, Tp57577_TGAC_v2_gene5384, Tp57577_TGAC_v2_gene54, Tp57577_TGAC_v2_gene5412, Tp57577_TGAC_v2_gene542, Tp57577_TGAC_v2_gene5442, Tp57577_TGAC_v2_gene5450, Tp57577_TGAC_v2_gene5462, Tp57577_TGAC_v2_gene5466, Tp57577_TGAC_v2_gene5484,
Tp57577_TGAC_v2_gene5510, Tp57577_TGAC_v2_gene5529, Tp57577_TGAC_v2_gene555, Tp57577_TGAC_v2_gene5556, Tp57577_TGAC_v2_gene5559, Tp57577_TGAC_v2_gene557, Tp57577_TGAC_v2_gene5624, Tp57577_TGAC_v2_gene5650, Tp57577_TGAC_v2_gene5652, Tp57577_TGAC_v2_gene5656, Tp57577_TGAC_v2_gene5701, Tp57577_TGAC_v2_gene5742, Tp57577_TGAC_v2_gene5784, Tp57577_TGAC_v2_gene5800, Tp57577_TGAC_v2_gene5807, Tp57577_TGAC_v2_gene5825, Tp57577_TGAC_v2_gene5835, Tp57577_TGAC_v2_gene5837, Tp57577_TGAC_v2_gene5864, Tp57577_TGAC_v2_gene5893, Tp57577_TGAC_v2_gene591, Tp57577_TGAC_v2_gene5916, Tp57577_TGAC_v2_gene5925, Tp57577_TGAC_v2_gene5938, Tp57577_TGAC_v2_gene5942,
Tp57577_TGAC_v2_gene598, Tp57577_TGAC_v2_gene5981, Tp57577_TGAC_v2_gene5983, Tp57577_TGAC_v2_gene6009, Tp57577_TGAC_v2_gene6019, Tp57577_TGAC_v2_gene6022, Tp57577_TGAC_v2_gene603, Tp57577_TGAC_v2_gene6061, Tp57577_TGAC_v2_gene6068, Tp57577_TGAC_v2_gene609, Tp57577_TGAC_v2_gene6090, Tp57577_TGAC_v2_gene6094, Tp57577_TGAC_v2_gene6118, Tp57577_TGAC_v2_gene6120, Tp57577_TGAC_v2_gene6144, Tp57577_TGAC_v2_gene6171, Tp57577_TGAC_v2_gene6176, Tp57577_TGAC_v2_gene6179, Tp57577_TGAC_v2_gene618, Tp57577_TGAC_v2_gene62, Tp57577_TGAC_v2_gene6200, Tp57577_TGAC_v2_gene6202, Tp57577_TGAC_v2_gene6204, Tp57577_TGAC_v2_gene6234, Tp57577_TGAC_v2_gene6242,
Tp57577_TGAC_v2_gene625, Tp57577_TGAC_v2_gene6297, Tp57577_TGAC_v2_gene6301, Tp57577_TGAC_v2_gene6319, Tp57577_TGAC_v2_gene6323, Tp57577_TGAC_v2_gene636, Tp57577_TGAC_v2_gene6368, Tp57577_TGAC_v2_gene6370, Tp57577_TGAC_v2_gene6374, Tp57577_TGAC_v2_gene6422, Tp57577_TGAC_v2_gene6426, Tp57577_TGAC_v2_gene6440, Tp57577_TGAC_v2_gene6452, Tp57577_TGAC_v2_gene646, Tp57577_TGAC_v2_gene6460, Tp57577_TGAC_v2_gene6473, Tp57577_TGAC_v2_gene6534, Tp57577_TGAC_v2_gene6541, Tp57577_TGAC_v2_gene6545, Tp57577_TGAC_v2_gene6549, Tp57577_TGAC_v2_gene6562, Tp57577_TGAC_v2_gene6581, Tp57577_TGAC_v2_gene6588, Tp57577_TGAC_v2_gene6614, Tp57577_TGAC_v2_gene662,
Tp57577_TGAC_v2_gene6637, Tp57577_TGAC_v2_gene665, Tp57577_TGAC_v2_gene6679, Tp57577_TGAC_v2_gene6698, Tp57577_TGAC_v2_gene6715, Tp57577_TGAC_v2_gene6759, Tp57577_TGAC_v2_gene6769, Tp57577_TGAC_v2_gene6778, Tp57577_TGAC_v2_gene6787, Tp57577_TGAC_v2_gene6788, Tp57577_TGAC_v2_gene679, Tp57577_TGAC_v2_gene6796, Tp57577_TGAC_v2_gene68, Tp57577_TGAC_v2_gene6801, Tp57577_TGAC_v2_gene681, Tp57577_TGAC_v2_gene6821, Tp57577_TGAC_v2_gene6848, Tp57577_TGAC_v2_gene6924, Tp57577_TGAC_v2_gene6939, Tp57577_TGAC_v2_gene6948, Tp57577_TGAC_v2_gene6950, Tp57577_TGAC_v2_gene6963, Tp57577_TGAC_v2_gene697, Tp57577_TGAC_v2_gene6983, Tp57577_TGAC_v2_gene6992,
Tp57577_TGAC_v2_gene7004, Tp57577_TGAC_v2_gene7009, Tp57577_TGAC_v2_gene7017, Tp57577_TGAC_v2_gene7048, Tp57577_TGAC_v2_gene7049, Tp57577_TGAC_v2_gene7063, Tp57577_TGAC_v2_gene7083, Tp57577_TGAC_v2_gene7116, Tp57577_TGAC_v2_gene7129, Tp57577_TGAC_v2_gene713, Tp57577_TGAC_v2_gene7131, Tp57577_TGAC_v2_gene7153, Tp57577_TGAC_v2_gene716, Tp57577_TGAC_v2_gene7167, Tp57577_TGAC_v2_gene7211, Tp57577_TGAC_v2_gene7215, Tp57577_TGAC_v2_gene7239, Tp57577_TGAC_v2_gene7252, Tp57577_TGAC_v2_gene7271, Tp57577_TGAC_v2_gene7277, Tp57577_TGAC_v2_gene729, Tp57577_TGAC_v2_gene73, Tp57577_TGAC_v2_gene7306, Tp57577_TGAC_v2_gene7311, Tp57577_TGAC_v2_gene7330,
Tp57577_TGAC_v2_gene7337, Tp57577_TGAC_v2_gene7344, Tp57577_TGAC_v2_gene7352, Tp57577_TGAC_v2_gene736, Tp57577_TGAC_v2_gene7367, Tp57577_TGAC_v2_gene7369, Tp57577_TGAC_v2_gene7394, Tp57577_TGAC_v2_gene7404, Tp57577_TGAC_v2_gene7415, Tp57577_TGAC_v2_gene7432, Tp57577_TGAC_v2_gene7433, Tp57577_TGAC_v2_gene7447, Tp57577_TGAC_v2_gene7492, Tp57577_TGAC_v2_gene7505, Tp57577_TGAC_v2_gene7526, Tp57577_TGAC_v2_gene7533, Tp57577_TGAC_v2_gene7536, Tp57577_TGAC_v2_gene758, Tp57577_TGAC_v2_gene7603, Tp57577_TGAC_v2_gene7626, Tp57577_TGAC_v2_gene7635, Tp57577_TGAC_v2_gene764, Tp57577_TGAC_v2_gene7658, Tp57577_TGAC_v2_gene7670, Tp57577_TGAC_v2_gene7672,
Tp57577_TGAC_v2_gene7691, Tp57577_TGAC_v2_gene7722, Tp57577_TGAC_v2_gene7756, Tp57577_TGAC_v2_gene7785, Tp57577_TGAC_v2_gene7789, Tp57577_TGAC_v2_gene7790, Tp57577_TGAC_v2_gene7798, Tp57577_TGAC_v2_gene7807, Tp57577_TGAC_v2_gene7812, Tp57577_TGAC_v2_gene7828, Tp57577_TGAC_v2_gene7831, Tp57577_TGAC_v2_gene7837, Tp57577_TGAC_v2_gene7850, Tp57577_TGAC_v2_gene786, Tp57577_TGAC_v2_gene7866, Tp57577_TGAC_v2_gene7870, Tp57577_TGAC_v2_gene7875, Tp57577_TGAC_v2_gene790, Tp57577_TGAC_v2_gene7930, Tp57577_TGAC_v2_gene7935, Tp57577_TGAC_v2_gene7958, Tp57577_TGAC_v2_gene7972, Tp57577_TGAC_v2_gene7983, Tp57577_TGAC_v2_gene7992, Tp57577_TGAC_v2_gene8014,
Tp57577_TGAC_v2_gene8030, Tp57577_TGAC_v2_gene8042, Tp57577_TGAC_v2_gene8059, Tp57577_TGAC_v2_gene8063, Tp57577_TGAC_v2_gene8077, Tp57577_TGAC_v2_gene8079, Tp57577_TGAC_v2_gene8102, Tp57577_TGAC_v2_gene8165, Tp57577_TGAC_v2_gene8178, Tp57577_TGAC_v2_gene8216, Tp57577_TGAC_v2_gene8247, Tp57577_TGAC_v2_gene8250, Tp57577_TGAC_v2_gene8292, Tp57577_TGAC_v2_gene8389, Tp57577_TGAC_v2_gene84, Tp57577_TGAC_v2_gene8401, Tp57577_TGAC_v2_gene845, Tp57577_TGAC_v2_gene8451, Tp57577_TGAC_v2_gene846, Tp57577_TGAC_v2_gene8471, Tp57577_TGAC_v2_gene8472, Tp57577_TGAC_v2_gene849, Tp57577_TGAC_v2_gene8491, Tp57577_TGAC_v2_gene8493, Tp57577_TGAC_v2_gene8501,
Tp57577_TGAC_v2_gene8535, Tp57577_TGAC_v2_gene8541, Tp57577_TGAC_v2_gene855, Tp57577_TGAC_v2_gene8554, Tp57577_TGAC_v2_gene8555, Tp57577_TGAC_v2_gene8588, Tp57577_TGAC_v2_gene8592, Tp57577_TGAC_v2_gene8604, Tp57577_TGAC_v2_gene8618, Tp57577_TGAC_v2_gene8624, Tp57577_TGAC_v2_gene8639, Tp57577_TGAC_v2_gene865, Tp57577_TGAC_v2_gene8656, Tp57577_TGAC_v2_gene867, Tp57577_TGAC_v2_gene8679, Tp57577_TGAC_v2_gene870, Tp57577_TGAC_v2_gene8703, Tp57577_TGAC_v2_gene8729, Tp57577_TGAC_v2_gene8731, Tp57577_TGAC_v2_gene8757, Tp57577_TGAC_v2_gene8766, Tp57577_TGAC_v2_gene8771, Tp57577_TGAC_v2_gene8787, Tp57577_TGAC_v2_gene88, Tp57577_TGAC_v2_gene8804,
Tp57577_TGAC_v2_gene881, Tp57577_TGAC_v2_gene8876, Tp57577_TGAC_v2_gene8900, Tp57577_TGAC_v2_gene8939, Tp57577_TGAC_v2_gene9001, Tp57577_TGAC_v2_gene9010, Tp57577_TGAC_v2_gene9024, Tp57577_TGAC_v2_gene9043, Tp57577_TGAC_v2_gene9053, Tp57577_TGAC_v2_gene9084, Tp57577_TGAC_v2_gene9094, Tp57577_TGAC_v2_gene9098, Tp57577_TGAC_v2_gene913, Tp57577_TGAC_v2_gene9142, Tp57577_TGAC_v2_gene9154, Tp57577_TGAC_v2_gene9168, Tp57577_TGAC_v2_gene917, Tp57577_TGAC_v2_gene9239, Tp57577_TGAC_v2_gene9253, Tp57577_TGAC_v2_gene9291, Tp57577_TGAC_v2_gene9293, Tp57577_TGAC_v2_gene9295, Tp57577_TGAC_v2_gene9340, Tp57577_TGAC_v2_gene9353, Tp57577_TGAC_v2_gene9359,
Tp57577_TGAC_v2_gene9370, Tp57577_TGAC_v2_gene9371, Tp57577_TGAC_v2_gene9375, Tp57577_TGAC_v2_gene9410, Tp57577_TGAC_v2_gene9437, Tp57577_TGAC_v2_gene9477, Tp57577_TGAC_v2_gene9511, Tp57577_TGAC_v2_gene9513, Tp57577_TGAC_v2_gene9516, Tp57577_TGAC_v2_gene9531, Tp57577_TGAC_v2_gene9543, Tp57577_TGAC_v2_gene9546, Tp57577_TGAC_v2_gene9551, Tp57577_TGAC_v2_gene9554, Tp57577_TGAC_v2_gene9556, Tp57577_TGAC_v2_gene9559, Tp57577_TGAC_v2_gene9588, Tp57577_TGAC_v2_gene9621, Tp57577_TGAC_v2_gene9641, Tp57577_TGAC_v2_gene9652, Tp57577_TGAC_v2_gene9671, Tp57577_TGAC_v2_gene9679, Tp57577_TGAC_v2_gene9691, Tp57577_TGAC_v2_gene9699, Tp57577_TGAC_v2_gene9703,
Tp57577_TGAC_v2_gene9718, Tp57577_TGAC_v2_gene9724, Tp57577_TGAC_v2_gene9726, Tp57577_TGAC_v2_gene9731, Tp57577_TGAC_v2_gene974, Tp57577_TGAC_v2_gene9774, Tp57577_TGAC_v2_gene9794, Tp57577_TGAC_v2_gene9798, Tp57577_TGAC_v2_gene9810, Tp57577_TGAC_v2_gene9824, Tp57577_TGAC_v2_gene9827, Tp57577_TGAC_v2_gene9831, Tp57577_TGAC_v2_gene9868, Tp57577_TGAC_v2_gene987, Tp57577_TGAC_v2_gene9908, Tp57577_TGAC_v2_gene9914, Tp57577_TGAC_v2_gene9932, Tp57577_TGAC_v2_gene9938, Tp57577_TGAC_v2_gene9942, Tp57577_TGAC_v2_gene9975, Tp57577_TGAC_v2_gene9990

Regulon: Tp57577_TGAC_v2_gene32231 targets
